Organism: Zea mays M37W
Source: MaizeGDB_E2P2_M37W E2P2 pathway table (computationally predicted pathway/genome database)

Reactions in order:
1. L-alanine + 2-oxoglutarate <=> pyruvate + L-glutamate (EC 2.6.1.2)
   enzyme: alanine transaminase, encoded by Zm00032ab028830, Zm00032ab050490, Zm00032ab107120, Zm00032ab112670, Zm00032ab121280, Zm00032ab231210, Zm00032ab231220, Zm00032ab311200, Zm00032ab328450, Zm00032ab342540

Genes (10): Zm00032ab028830, Zm00032ab050490, Zm00032ab107120, Zm00032ab112670, Zm00032ab121280, Zm00032ab231210, Zm00032ab231220, Zm00032ab311200, Zm00032ab328450, Zm00032ab342540

The pathway described above is: L-alanine degradation III

Identifier: ALANINE-DEG3-PWY
Pathway class: L-alanine Degradation
Evidence in the reference record: computational, experimental
References: PMID 19396236

Summary (from the reference record of this pathway):
Not much was known about alanine metabolism in plants until fairly recently. It has been shown that alanine is produced in large amounts and becomes one of the most abundant amino acids in plant roots under hypoxic conditions, and that alanine concentration decreases after the plants were returned to normal oxygen conditions. It is hypothesized that during hypoxia, alanine production maybe an effective mechanism used by plants to conserve nitrogen and carbon atoms that otherwise would be lost by anaerobic fermentation. Upon return to normal oxygen conditions, alanine degradation releases the stored nitrogen and carbon pools. alanine:oxoglutarate aminotransferase (AOAT) catalyzes a reversible reaction that is involved in both biosynthesis and degradation of alanine. The Arabidopsis genome has a gene family of four AOAT genes. Two of them, AOAT1 and AOAT2 (GGAT1 and GGAT2, respectively) were shown, by in vitro assay using recombinant proteins, have four aminotransferase activities, namely glutamate:glyoxylate aminotransferase, alanine:glyoxylate aminotransferase, glutamate:pyruvate aminotransferase and AOAT. The two recombinant proteins exhibited very similar Km values towards amino acid substrates glutamate and alanine, as well as the oxoacid substrates glyoxylate, pyruvate and 2-oxoglutarate. Among the four enzyme activities, glutamate:glyoxylate aminotransferase and alanine:glyoxylate aminotransferase activities were most drastically reduced in the AOAT1 knock-out plants indicating AOAT1 is primarily involved in photorespiration. In agreement with this, the enzyme is located in peroxisomes. AOAT3 (AlaAT2) is predicted located in the mitochondrion. AOAT4 (AlaAT1) is located in the cytosol. Expression of these genes is induced under hypoxic conditions. Comparison of the AOAT4 knock-out mutants with wild type plants for alanine concentration changes over hypoxic stress and the subsequent recovery indicated that AOAT4 is primarily involved in alanine breakdown during recovery from low oxygen stress. Alanine biosynthesis under hypoxia does not require AOAT4 activity. The in vivo role of AOAT2 and AOAT3 is not clear.
